Organism: Arachis ipaensis
Source: PlantRegMap
Method: promoter scan with the factor's binding motif, no further support

Genes with the motif in their promoter (463):
Araip.000WR, Araip.00PHC, Araip.03SFR, Araip.06EGV, Araip.06L93, Araip.07SE9, Araip.090I5, Araip.0D4EB, Araip.0F7E3, Araip.0J2TC, Araip.0P466, Araip.0SN25, Araip.0UQ5V, Araip.0YD5V, Araip.1117E, Araip.11PFA, Araip.13XMH, Araip.14LAB, Araip.174R1, Araip.17FGG, Araip.1842Y, Araip.18WS6, Araip.1C20S, Araip.1D7HQ, Araip.1IH2T,
Araip.1IM1F, Araip.1Q3SQ, Araip.1QY3A, Araip.1R1RN, Araip.1Z8DE, Araip.20WN4, Araip.20YHA, Araip.22GD4, Araip.22WUB, Araip.24T6U, Araip.24TNQ, Araip.254H4, Araip.25PGS, Araip.2955M, Araip.2F3TL, Araip.2F6VL, Araip.2JW96, Araip.2UZ36, Araip.2Z76U, Araip.330IE, Araip.34E6V, Araip.356RR, Araip.37KVD, Araip.386YD, Araip.39LYE,
Araip.3BP83, Araip.3D13X, Araip.3F7CR, Araip.3F9DH, Araip.3FK0B, Araip.3I7XZ, Araip.3JL2M, Araip.3U6MH, Araip.3W21Y, Araip.406J3, Araip.43S1A, Araip.43TPZ, Araip.456FU, Araip.45RF8, Araip.47B0J, Araip.47EM1, Araip.48ER9, Araip.48NMT, Araip.4996H, Araip.4A18K, Araip.4I0IC, Araip.4K7Z6, Araip.4KH5L, Araip.4U9WI, Araip.4Z1VV,
Araip.504QE, Araip.51MSV, Araip.54C4F, Araip.55044, Araip.556CL, Araip.55G54, Araip.5A2BY, Araip.5AH4G, Araip.5E5YT, Araip.5E8H7, Araip.5I7AM, Araip.5K8JY, Araip.5LB7H, Araip.5MR6X, Araip.5VX8G, Araip.5WM90, Araip.5XK34, Araip.5YX35, Araip.60BT5, Araip.62KUP, Araip.62YF9, Araip.6453M, Araip.6701I, Araip.6723L, Araip.67MAD,
Araip.67R8V, Araip.6812M, Araip.683UX, Araip.6B1W5, Araip.6F7K8, Araip.6FN6P, Araip.6V6IZ, Araip.6YD6V, Araip.6YN2V, Araip.6Z0A7, Araip.6ZC3V, Araip.70BK3, Araip.73U55, Araip.73UHY, Araip.75BA8, Araip.77A2T, Araip.7F4UY, Araip.7H31W, Araip.7JA5Q, Araip.7KF5L, Araip.7RK50, Araip.7U0UJ, Araip.7UB2Y, Araip.85JXE, Araip.875KU,
Araip.882QD, Araip.8C5FW, Araip.8E3V3, Araip.8F3VH, Araip.8HB4V, Araip.8JA9Y, Araip.8MG4D, Araip.8N9UM, Araip.8QM0W, Araip.8V7ZQ, Araip.92L0C, Araip.94NYA, Araip.97NC5, Araip.9BY88, Araip.9E7N7, Araip.9FB0I, Araip.9N4U7, Araip.9U7K5, Araip.A19V6, Araip.A1EXH, Araip.A30HP, Araip.A4I4H, Araip.A523G, Araip.A6QWC, Araip.A74JQ,
Araip.A75P3, Araip.A7XQQ, Araip.AD8HG, Araip.ADY7C, Araip.AFD6R, Araip.AFK5P, Araip.AG9R7, Araip.AJ99C, Araip.B3AHS, Araip.B5565, Araip.B7FGP, Araip.BCA9V, Araip.BEA4S, Araip.BG1FH, Araip.BG5WL, Araip.BHV1A, Araip.BLL94, Araip.BNK4F, Araip.BQN5J, Araip.BT3ZZ, Araip.BT6B4, Araip.BUW68, Araip.BV54W, Araip.C0Y3A, Araip.C1AU5,
Araip.C7PJE, Araip.C9F8X, Araip.C9J41, Araip.CA1LV, Araip.CB96R, Araip.CD626, Araip.CG1I7, Araip.CJ51X, Araip.CL471, Araip.CP2BE, Araip.CQF3Q, Araip.CT0LW, Araip.CV9I5, Araip.D2TDV, Araip.D3Y6T, Araip.D6I05, Araip.D6IXM, Araip.D72J4, Araip.D837Q, Araip.DC7FR, Araip.DDW6J, Araip.DFU9Y, Araip.DQ97E, Araip.DT2WX, Araip.DW3Y4,
Araip.DY62Y, Araip.E0QIV, Araip.E0VCC, Araip.E4D1J, Araip.E4SLM, Araip.E6LKX, Araip.E6TMS, Araip.E7ENS, Araip.EE6SM, Araip.EHF60, Araip.EJ22R, Araip.EPG4X, Araip.EY4XN, Araip.F58WQ, Araip.F75FF, Araip.F77E0, Araip.F77JF, Araip.F8CKA, Araip.F963I, Araip.FB3GC, Araip.FKF0I, Araip.FL3IF, Araip.FU667, Araip.FXS1L, Araip.G1HKM,
Araip.G354H, Araip.G3NN0, Araip.G3R6I, Araip.G4GLJ, Araip.G4PE5, Araip.G6M9W, Araip.G9ELE, Araip.G9JL5, Araip.GI4T0, Araip.GPA1K, Araip.GQ95T, Araip.GQX1K, Araip.GZ0W4, Araip.H4JHU, Araip.H9NKJ, Araip.HC8CQ, Araip.HD2KS, Araip.HDN92, Araip.HE71K, Araip.HED5Y, Araip.HF6E7, Araip.HFQ8C, Araip.HNS14, Araip.HQ7SW, Araip.HR2V1,
Araip.HUP8L, Araip.HW1D0, Araip.HX7MP, Araip.I2QPU, Araip.I2TWR, Araip.I3EE6, Araip.I3K8J, Araip.I3TLX, Araip.I83WR, Araip.I87AY, Araip.I87YL, Araip.IFZ9Y, Araip.ILI3K, Araip.ILL0K, Araip.IV62S, Araip.J7RL9, Araip.JA75T, Araip.JFS3P, Araip.JGT6M, Araip.JI7AG, Araip.JL2EX, Araip.JQE7B, Araip.JV5C1, Araip.JVJ09, Araip.JX92W,
Araip.JYQ4Z, Araip.JZM4N, Araip.K0ZJI, Araip.K56L2, Araip.K57AF, Araip.K6F8Y, Araip.K7CHB, Araip.K7ISF, Araip.K93PX, Araip.K9ZX8, Araip.KBI5C, Araip.KH4WR, Araip.KN5WP, Araip.KTB5G, Araip.KTV0I, Araip.KWT1V, Araip.KY3XV, Araip.KZA1A, Araip.L0TFD, Araip.L0XYV, Araip.L3A4T, Araip.L4ZBL, Araip.L8675, Araip.L9418, Araip.L9EZW,
Araip.LA3HK, Araip.LAN0P, Araip.LDK8U, Araip.LJH0Z, Araip.LY1EK, Araip.M09H5, Araip.M0JN0, Araip.M1RTA, Araip.M2VDH, Araip.M3H80, Araip.M5LYU, Araip.M802M, Araip.M9U34, Araip.MB9CM, Araip.MGZ89, Araip.MQ6LT, Araip.MR9E7, Araip.MT4QW, Araip.MU5XW, Araip.MU877, Araip.MYF07, Araip.N37QM, Araip.N3FDS, Araip.N3G6M, Araip.NH35S,
Araip.NJ5PC, Araip.NM39U, Araip.NYT7M, Araip.P095Q, Araip.P36KK, Araip.PAJ8C, Araip.PBB5E, Araip.PD9M5, Araip.PJ776, Araip.PM1HR, Araip.PRT1U, Araip.PX9LV, Araip.PY182, Araip.PZ1BD, Araip.Q6C8U, Araip.Q9692, Araip.QE51A, Araip.QI21Q, Araip.QKB7K, Araip.QNY9B, Araip.QQJ4V, Araip.QRJ2P, Araip.R0ASI, Araip.R14DN, Araip.R7GWN,
Araip.RE798, Araip.RLZ5T, Araip.RPU1L, Araip.RRA27, Araip.RW069, Araip.RW4FB, Araip.RW5M2, Araip.RZ7V8, Araip.S13N9, Araip.SB1US, Araip.SC81T, Araip.SGU4Q, Araip.SH450, Araip.SH7ZE, Araip.SIY5C, Araip.SK44C, Araip.SR3J8, Araip.SZB84, Araip.T11BB, Araip.T11TI, Araip.T1NKW, Araip.T1TVM, Araip.T42NE, Araip.T4AMJ, Araip.T86LC,
Araip.T8Y5K, Araip.TE12R, Araip.TE4CX, Araip.TE7YX, Araip.TG277, Araip.TQ3UR, Araip.TW95F, Araip.TX94X, Araip.TYC1M, Araip.U291S, Araip.U2VRF, Araip.U3WWR, Araip.U4YSI, Araip.U81XM, Araip.UD2RB, Araip.UD8YW, Araip.UJ6CM, Araip.UJR3L, Araip.UK5C1, Araip.US3VF, Araip.V4KYR, Araip.V6SSZ, Araip.V7N0F, Araip.V8A7S, Araip.V8XXW,
Araip.VA9E3, Araip.VAZ7A, Araip.VC558, Araip.VC895, Araip.VH3W9, Araip.VKC0B, Araip.VRC3C, Araip.VT49U, Araip.VTG4C, Araip.VY0MP, Araip.W0IGR, Araip.W5HJS, Araip.W6ST8, Araip.W7YQ0, Araip.W83RE, Araip.WS6ZM, Araip.WSP78, Araip.WW4VY, Araip.X05NJ, Araip.X09HZ, Araip.X0DW6, Araip.X11II, Araip.X12MF, Araip.X2IEW, Araip.X56CM,
Araip.X9FTP, Araip.XM0UA, Araip.XRM4G, Araip.Y1BF2, Araip.Y2FWP, Araip.Y3IV9, Araip.Y40XM, Araip.Y4ZCC, Araip.Y69WY, Araip.Y86IL, Araip.Y8SSF, Araip.YC6V5, Araip.YDT39, Araip.YDV47, Araip.YGJ1S, Araip.YKK11, Araip.YM74H, Araip.YMT1Q, Araip.YNX4D, Araip.YRY38, Araip.YSH4E, Araip.YWT4G, Araip.Z2UT4, Araip.Z2W11, Araip.Z4ATC,
Araip.Z6PRX, Araip.Z9JDD, Araip.ZB615, Araip.ZI7LB, Araip.ZI89S, Araip.ZJ030, Araip.ZJN5R, Araip.ZL1WA, Araip.ZMN09, Araip.ZN2A5, Araip.ZPK2M, Araip.ZTR01, Araip.ZZ1XQ

Regulon: Araip.79TDF targets
